# Cell cycle organisation > cell cycle control > cyclin-dependent regulation > cyclin activities

Organism: Brassica napus
Source: MapMan bin assignment (PLAZA 5.0)

Cell cycle organisation > cell cycle control > cyclin-dependent regulation > cyclin activities > cyclin (CYCA) (38):
- A01p29790
- A02p04070
- A02p23610
- A03p30390
- A05p21440
- A05p21640
- A05p32900
- A06p11640
- A06p48070
- A07p26650
- A07p42910
- A07p45290
- A08p05890
- A08p05920
- A08p31530
- A09p06180
- A09p61320
- A10p06570
- A10p06630
- A10p26430
- C01p37650
- C02p08910
- C02p17430
- C02p37370
- C03p36690
- C05p13790
- C05p36040
- C05p36380
- C06p01680
- C06p01720
- C06p29130
- C06p51530
- C06p54150
- C08p06540
- C08p06550
- C08p44880
- C09p06830
- C09p65600

Cell cycle organisation > cell cycle control > cyclin-dependent regulation > cyclin activities > cyclin (CYL1) (4):
A09p56940, C07p60150, C08p39900, A03p62590

Cell cycle organisation > cell cycle control > cyclin-dependent regulation > cyclin activities > cyclin (SDS) (6):
- A06p10800
- A08p31820
- A09p61820
- C05p12700
- C08p16910
- C08p45460

Cell cycle organisation > cell cycle control > cyclin-dependent regulation > cyclin activities > cyclin (CYCB) (23):
A01p01460, A03p02580, A03p63770, A06p12250, A06p16590, A06p33770, A07p28570, A07p41940, A08p29330, A08p31370, A09p11450, BNapus_Darmor_BZH_scaffold_145p00140, C01p01630, C02p02600, C03p02920, C03p58540, C05p14500, C06p32110, C06p50510, C07p61280, C08p17450, C08p20230, C09p13470

Cell cycle organisation > cell cycle control > cyclin-dependent regulation > cyclin activities > cyclin (CYCC) (6):
C02p56740, A02p37650, A06p39040, A02p37660, C07p39300, C02p56750

Cell cycle organisation > cell cycle control > cyclin-dependent regulation > cyclin activities > cyclin (CYCD) (38):
- A03p62640
- C09p10520
- A02p16380
- C07p62510
- A07p16700
- A03p00530
- C02p64110
- C09p02640
- C03p85970
- A03p47690
- A10p27130
- C08p40640
- C06p44070
- A06p32250
- C01p04680
- C07p24420
- A01p04280
- C09p74370
- A08p17040
- C01p30120
- A09p09030
- A07p36670
- A03p65410
- C08p25180
- A02p43940
- C07p60190
- A09p02580
- C03p60660
- A09p43200
- A10p33470
- A09p57520
- C09p66920
- A01p24300
- C04p51700
- C02p27390
- C07p45640
- C03p00800
- A04p17000

Cell cycle organisation > cell cycle control > cyclin-dependent regulation > cyclin activities > cyclin (CYCH) (6):
C07p40950, A06p37400, A09p05360, C02p58190, A02p38680, C09p05840

Cell cycle organisation > cell cycle control > cyclin-dependent regulation > cyclin activities > cyclin (CYCJ) (2):
A06p43940 C07p32740

Cell cycle organisation > cell cycle control > cyclin-dependent regulation > cyclin activities > cyclin (CYCP) (27):
- A01p33110
- A03p24880
- A03p24990
- A03p47260
- A04p33440
- A05p04910
- A05p05160
- A05p26900
- A05p42300
- A07p25150
- A09p52790
- A09p54940
- A10p29190
- BNapus_Darmor_BZH_scaffold_114p00180
- C01p42340
- C03p29670
- C03p29820
- C04p05730
- C04p06010
- C04p71200
- C05p41510
- C05p61880
- C06p26840
- C07p45390
- C08p35520
- C08p37850
- C09p69580

Cell cycle organisation > cell cycle control > cyclin-dependent regulation > cyclin activities > cyclin (CYCL) (2):
A07p12190 C07p18150

Cell cycle organisation > cell cycle control > cyclin-dependent regulation > cyclin activities > cyclin (CYCT) (18):
- A01p11450
- A01p11470
- A01p29200
- A02p28870
- A03p11800
- A06p46720
- A07p11690
- A08p14450
- A08p26150
- C01p13520
- C01p13560
- C01p36990
- C02p45910
- C03p13850
- C03p74400
- C03p82560
- C07p17650
- C07p27960

Identifier: 13.1.1.1
Parent bin: Cell cycle organisation > cell cycle control > cyclin-dependent regulation
Child terms with annotated genes: Cell cycle organisation > cell cycle control > cyclin-dependent regulation > cyclin activities > cyclin (CYCA) (38); Cell cycle organisation > cell cycle control > cyclin-dependent regulation > cyclin activities > cyclin (CYL1) (4); Cell cycle organisation > cell cycle control > cyclin-dependent regulation > cyclin activities > cyclin (SDS) (6); Cell cycle organisation > cell cycle control > cyclin-dependent regulation > cyclin activities > cyclin (CYCB) (23); Cell cycle organisation > cell cycle control > cyclin-dependent regulation > cyclin activities > cyclin (CYCC) (6); Cell cycle organisation > cell cycle control > cyclin-dependent regulation > cyclin activities > cyclin (CYCD) (38); Cell cycle organisation > cell cycle control > cyclin-dependent regulation > cyclin activities > cyclin (CYCH) (6); Cell cycle organisation > cell cycle control > cyclin-dependent regulation > cyclin activities > cyclin (CYCJ) (2); Cell cycle organisation > cell cycle control > cyclin-dependent regulation > cyclin activities > cyclin (CYCP) (27); Cell cycle organisation > cell cycle control > cyclin-dependent regulation > cyclin activities > cyclin (CYCL) (2); Cell cycle organisation > cell cycle control > cyclin-dependent regulation > cyclin activities > cyclin (CYCT) (18)
